# Peroxisome - Encephalitozoon intestinalis
KEGG pathway ein04146
Organism: Encephalitozoon intestinalis (Eukaryotes > Fungi > Fungi incertae sedis > Microsporidia)
Projected from a reference pathway through KEGG orthologs, so not all of it need apply to this organism.
Only part of this genome's gene assignments is listed here.
Class: Cellular Processes > Transport and catabolism

Peroxisomes are essential organelles that play a key role in redox signalling and lipid homeostasis. They contribute to many crucial metabolic processes such as fatty acid oxidation, biosynthesis of ether lipids and free radical detoxification. The biogenesis of peroxisomes starts with the early peroxins PEX3, PEX16 and PEX19 and proceeds via several steps. The import of membrane proteins into peroxisomes needs PEX19 for recognition, targeting and insertion via docking at PEX3. Matrix proteins in the cytosol are recognized by peroxisomal targeting signals (PTS) and transported to the docking complex at the peroxisomal membrane. Peroxisomes' deficiencies lead to severe and often fatal inherited peroxisomal disorders (PD). PDs are usually classified in two groups. The first group is disorders of peroxisome biogenesis which include Zellweger syndrome, and the second group is single peroxisomal enzyme deficiencies.

Genes:
- Eint_100850: long chain fatty acid CoA ligase [K01897; EC 6.2.1.3]
- Eint_110960: superoxide dismutase [K04564; EC 1.15.1.1]
